Organism: Heliorestis convoluta HH, genome GCF_009649955.1 (Clostridia); 21 of 26 orthologous groups of one pathway present.

- AlaS, Alanyl-tRNA synthetase (COG0013; EC 6.1.1.7): FTV88_RS02425 (WP_153724237.1, 883 aa)
- ArgS, Arginyl-tRNA synthetase (COG0018; EC 6.1.1.19): FTV88_RS04175 (WP_153724528.1, 561 aa)
- AspS, Aspartyl-tRNA synthetase (COG0173; EC 6.1.1.12): FTV88_RS02360 (WP_153724225.1, 599 aa)
- CysS, Cysteinyl-tRNA synthetase (COG0215; EC 6.1.1.16): FTV88_RS14295 (WP_153726233.1, 484 aa)
- GatA, Asp-tRNAAsn/Glu-tRNAGln amidotransferase A subunit or related amidase (COG0154; EC 6.3.5.7): FTV88_RS13260 (WP_207707879.1, 491 aa)
- GatB, Asp-tRNAAsn/Glu-tRNAGln amidotransferase B subunit (COG0064): FTV88_RS13255 (WP_153726056.1, 499 aa)
- GatC, Asp-tRNAAsn/Glu-tRNAGln amidotransferase C subunit (COG0721): FTV88_RS13265 (WP_153726058.1, 94 aa)
- GlyS, Glycyl-tRNA synthetase beta subunit (COG0751; EC 6.1.1.14): FTV88_RS08155 (WP_153725180.1, 691 aa)
- GlyQ, Glycyl-tRNA synthetase alpha subunit (COG0752; EC 6.1.1.14): FTV88_RS08160 (WP_153725181.1, 298 aa)
- HisS, Histidyl-tRNA synthetase (COG0124; EC 6.1.1.21): FTV88_RS02355 (WP_153724224.1, 428 aa), FTV88_RS13380 (WP_153726079.1, 406 aa)
- IleS, Isoleucyl-tRNA synthetase (COG0060; EC 6.1.1.5): FTV88_RS08465 (WP_243137496.1, 909 aa)
- LeuS, Leucyl-tRNA synthetase (COG0495; EC 6.1.1.4): FTV88_RS04910 (WP_153724656.1, 836 aa)
- LysU, Lysyl-tRNA synthetase (class II) (COG1190; EC 6.1.1.6): FTV88_RS12280 (WP_153725888.1, 489 aa)
- PheS, Phenylalanyl-tRNA synthetase alpha subunit (COG0016; EC 6.1.1.20): FTV88_RS12360 (WP_153725898.1, 340 aa)
- PheT, Phenylalanyl-tRNA synthetase beta subunit (COG0072; EC 6.1.1.20): FTV88_RS12355 (WP_153725897.1, 816 aa)
- ProS, Prolyl-tRNA synthetase (COG0442; EC 6.1.1.15): FTV88_RS09720 (WP_153725450.1, 574 aa)
- SerS, Seryl-tRNA synthetase (COG0172; EC 6.1.1.11): FTV88_RS11180 (WP_153725696.1, 423 aa)
- TrpS, Tryptophanyl-tRNA synthetase (COG0180; EC 6.1.1.2): FTV88_RS15255 (WP_153726398.1, 334 aa)
- TyrS, Tyrosyl-tRNA synthetase (COG0162; EC 6.1.1.1): FTV88_RS12310 (WP_153725891.1, 417 aa)
- ThrS, Threonyl-tRNA synthetase (COG0441; EC 6.1.1.3): FTV88_RS05005 (WP_153726516.1, 562 aa), FTV88_RS12430 (WP_153726649.1, 641 aa)
- ValS, Valyl-tRNA synthetase (COG0525; EC 6.1.1.9): FTV88_RS05115 (WP_243137346.1, 894 aa)
Not found in this genome: AsnS (COG0017), GRS1 (COG0423), LysS (COG1384), MetG (COG0143), SepRS (COG2024)

Pathway or system: Aminoacyl-tRNA synthetases.
